Glycine, serine and threonine metabolism - Gibbsiella quercinecans
KEGG pathway gqu00260
Organism: Gibbsiella quercinecans (Prokaryotes > Bacteria > Enterobacteria > Gibbsiella)
Genes are placed on KEGG's reference pathway by orthology. The organism may not use every step.
Class: Metabolism > Amino acid metabolism

Threonine biosynthesis, aspartate => homoserine => threonine (module M00018, complete in this genome):
1. L-Aspartate => 4-Phospho-L-aspartate. ATP + L-Aspartate <=> ADP + 4-Phospho-L-aspartate (R00480, EC 2.7.2.4). Catalysed by aspartate kinase: AWC35_13485; bifunctional aspartokinase / homoserine dehydrogenase 1: thrA (AWC35_08845); bifunctional aspartokinase / homoserine dehydrogenase 2: metL (AWC35_12190).
2. 4-Phospho-L-aspartate => L-Aspartate 4-semialdehyde. L-Aspartate 4-semialdehyde + Orthophosphate + NADP+ <=> 4-Phospho-L-aspartate + NADPH + H+ (R02291, EC 1.2.1.11). Catalysed by aspartate-semialdehyde dehydrogenase: AWC35_12575.
3. L-Aspartate 4-semialdehyde <=> L-Homoserine. L-Homoserine + NAD+ <=> L-Aspartate 4-semialdehyde + NADH + H+ (R01773, EC 1.1.1.3). Catalysed by bifunctional aspartokinase / homoserine dehydrogenase 1: thrA; bifunctional aspartokinase / homoserine dehydrogenase 2: metL. Alternatively: L-Homoserine + NADP+ <=> L-Aspartate 4-semialdehyde + NADPH + H+ (R01775, EC 1.1.1.3). Catalysed by bifunctional aspartokinase / homoserine dehydrogenase 1: thrA; bifunctional aspartokinase / homoserine dehydrogenase 2: metL.
4. L-Homoserine => O-Phospho-L-homoserine. ATP + L-Homoserine <=> ADP + O-Phospho-L-homoserine (R01771, EC 2.7.1.39). Catalysed by homoserine kinase: AWC35_08840.
5. O-Phospho-L-homoserine => L-Threonine. O-Phospho-L-homoserine + H2O <=> L-Threonine + Orthophosphate (R01466, EC 4.2.3.1). Catalysed by threonine synthase: AWC35_08835.

Serine biosynthesis, glycerate-3P => serine (module M00020, complete in this genome):
1. 3-Phospho-D-glycerate <=> 3-Phosphonooxypyruvate. 3-Phospho-D-glycerate + NAD+ <=> 3-Phosphonooxypyruvate + NADH + H+ (R01513, EC 1.1.1.95). Catalysed by D-3-phosphoglycerate dehydrogenase / 2-oxoglutarate reductase: AWC35_02405, AWC35_06945, AWC35_14015, AWC35_14445, AWC35_16165, AWC35_21145.
2. 3-Phosphonooxypyruvate <=> O-Phospho-L-serine. O-Phospho-L-serine + 2-Oxoglutarate <=> 3-Phosphonooxypyruvate + L-Glutamate (R04173, EC 2.6.1.52). Catalysed by phosphoserine aminotransferase: AWC35_16425, AWC35_20170.
3. O-Phospho-L-serine => L-Serine. O-Phospho-L-serine + H2O <=> L-Serine + Orthophosphate (R00582, EC 3.1.3.3). Catalysed by phosphoserine phosphatase: serB (AWC35_08940).

Betaine biosynthesis, choline => betaine (module M00555, complete in this genome):
1. Choline => Betaine aldehyde. Choline + Acceptor <=> Betaine aldehyde + Reduced acceptor (R01025, EC 1.1.99.1). Catalysed by choline dehydrogenase: AWC35_04565.
2. Betaine aldehyde => Betaine. Betaine aldehyde + NAD+ + H2O <=> Betaine + NADH + 2 H+ (R02565, EC 1.2.1.8). Catalysed by betaine-aldehyde dehydrogenase: AWC35_03335, AWC35_04570, AWC35_19060. Alternatively: Betaine aldehyde + NADP+ + H2O <=> Betaine + NADPH + 2 H+ (R02566, EC 1.2.1.8). Catalysed by betaine-aldehyde dehydrogenase: AWC35_03335, AWC35_04570, AWC35_19060.

Glycine cleavage system (module M00621, complete in this genome):
1. Glycine + Lipoylprotein <=> [Protein]-S8-aminomethyldihydrolipoyllysine + CO2 (R03425, EC 1.4.4.2). Catalysed by glycine cleavage system P protein (glycine dehydrogenase): AWC35_16215.
2. [Protein]-S8-aminomethyldihydrolipoyllysine + Tetrahydrofolate <=> Dihydrolipoylprotein + 5,10-Methylenetetrahydrofolate + Ammonia (R04125, EC 2.1.2.10). Catalysed by glycine cleavage system T protein (aminomethyltransferase): gcvT (AWC35_16205).
3. Dihydrolipoylprotein => Lipoylprotein. Dihydrolipoylprotein + NAD+ <=> Lipoylprotein + NADH + H+ (R03815, EC 1.8.1.4). Catalysed by dihydrolipoyl dehydrogenase: AWC35_15870, AWC35_19085.
4. From the substrate of step 2: Glycine + Tetrahydrofolate => Ammonia + 5,10-Methylenetetrahydrofolate. Glycine + Tetrahydrofolate + NAD+ <=> 5,10-Methylenetetrahydrofolate + Ammonia + CO2 + NADH + H+ (R01221, EC 1.4.1.27). Catalysed by glycine cleavage system P protein (glycine dehydrogenase): AWC35_16215; dihydrolipoyl dehydrogenase: AWC35_15870, AWC35_19085; glycine cleavage system T protein (aminomethyltransferase): gcvT; glycine cleavage system H protein: AWC35_16210.

Further reactions:
Glycine <=> L-Serine. 5,10-Methylenetetrahydrofolate + Glycine + H2O <=> Tetrahydrofolate + L-Serine (R00945, EC 2.1.2.1). Catalysed by glycine hydroxymethyltransferase: glyA (AWC35_03385), AWC35_17580.
L-Serine => Pyruvate. L-Serine <=> Pyruvate + Ammonia (R00220, EC 4.3.1.17, 4.3.1.19). Catalysed by L-serine dehydratase: AWC35_22415; threonine dehydratase: AWC35_11330, AWC35_12355.
L-Allothreonine => L-2-Amino-3-oxobutanoic acid. L-Allothreonine + NADP+ <=> L-2-Amino-3-oxobutanoic acid + NADPH + H+ (R10851, EC 1.1.1.381). Catalysed by 3-hydroxy acid dehydrogenase / malonic semialdehyde reductase: AWC35_23495.
L-Threonine => 2-Oxobutanoate. L-Threonine <=> 2-Oxobutanoate + Ammonia (R00996, EC 4.3.1.19). Catalysed by threonine dehydratase: AWC35_11330, AWC35_12355.
L-Serine <=> D-Serine (R00589, EC 5.1.1.10). Catalysed by amino-acid racemase: AWC35_19145; amino-acid racemase: AWC35_02940.
D-Serine <=> Pyruvate. D-Serine <=> Pyruvate + Ammonia (R00221, EC 4.3.1.18). Catalysed by D-serine dehydratase: AWC35_18195, AWC35_18790.
L-Serine => Phosphatidylserine. CDP-diacylglycerol + L-Serine <=> CMP + Phosphatidylserine (R01800, EC 2.7.8.8). Catalysed by CDP-diacylglycerol---serine O-phosphatidyltransferase: pssA (AWC35_16990).
L-Serine => L-Tryptophan. L-Serine + Indoleglycerol phosphate <=> L-Tryptophan + D-Glyceraldehyde 3-phosphate + H2O (R02722, EC 4.2.1.20). Catalysed by tryptophan synthase alpha chain: AWC35_24465; tryptophan synthase beta chain: AWC35_24460.
D-Glycerate <=> Hydroxypyruvate. D-Glycerate + NAD+ <=> Hydroxypyruvate + NADH + H+ (R01388, EC 1.1.1.29, 1.1.1.81). Catalysed by glycerate dehydrogenase: AWC35_20700; glyoxylate/hydroxypyruvate/2-ketogluconate reductase: AWC35_11285; glyoxylate/hydroxypyruvate reductase: ghrA (AWC35_00575), AWC35_01960, AWC35_03855.
D-Glycerate <=> Hydroxypyruvate. D-Glycerate + NADP+ <=> Hydroxypyruvate + NADPH + H+ (R01392, EC 1.1.1.79, 1.1.1.81). Catalysed by glyoxylate/hydroxypyruvate/2-ketogluconate reductase: AWC35_11285; glyoxylate/hydroxypyruvate reductase: ghrA, AWC35_01960, AWC35_03855.
D-Glycerate => 2-Phospho-D-glycerate. D-Glycerate + ATP <=> 2-Phospho-D-glycerate + ADP (R08572, EC 2.7.1.165). Catalysed by glycerate 2-kinase: AWC35_03270, AWC35_06175, AWC35_20725, AWC35_22945.
2-Phospho-D-glycerate <=> 3-Phospho-D-glycerate (R01518, EC 5.4.2.11, 5.4.2.12). Catalysed by 2,3-bisphosphoglycerate-dependent phosphoglycerate mutase: gpmA (AWC35_05275); 2,3-bisphosphoglycerate-independent phosphoglycerate mutase: AWC35_12030; 2,3-bisphosphoglycerate-dependent phosphoglycerate mutase: AWC35_08875.

Modules complete in this genome:
Serine biosynthesis, glycerate-3P => serine (M00020)
Threonine biosynthesis, aspartate => homoserine => threonine (M00018)
Betaine biosynthesis, choline => betaine (M00555)
Glycine cleavage system (M00621)
